EMBL GEMs Luminiphilus syltensis NOR5 1B: NAD Metabolism
Organism: Luminiphilus syltensis NOR5 1B
4 reactions and 4 genes.
The model file names no subsystems; reactions are grouped by the subsystem or pathway that their identifiers have in BiGG, VMH, KEGG or MetaCyc, so a group may be only a fragment of its pathway.

reaction | equation | compartment | EC | gene rule | PMID
Nicotinate-mononucleotide adenylyltransferase | ATP + Deamino-NAD+ + L-Glutamine + H2O → AMP + L-Glutamate + H+ + Nicotinamide adenine dinucleotide + Diphosphate | cytosol | 6.3.5.1 | WP_009021702.1 | -
Nicotinamide ribonucleotide phosphohydrolase | H2O + NMN → Phosphate + N Ribosylnicotinamide C11H15N2O5 | cytosol | 3.1.3.5 | WP_009019379.1 or WP_009019843.1 or WP_040481983.1 | -
Nucleotide phosphatase | H+ + Nicotinate + Alpha-D-Ribose 1-phosphate → Phosphate + Nicotinate D-ribonucleoside | cytosol | 2.4.2.1 | - | -
Nicotinate D-ribonucleotide synthase (ATP) | ATP + Nicotinate D-ribonucleoside → ADP + H+ + Nicotinate D-ribonucleotide | cytosol | 2.7.1.173 | WP_009019379.1 or WP_009019843.1 or WP_040481983.1 | -

Genes: WP_009021702.1, WP_009019379.1, WP_009019843.1, WP_040481983.1